Protoporphyrin-IX biosynthesis in Pseudodesulfovibrio cashew

Class: Porphyrin-containing compound metabolism. Proteins placed by automatic annotation (unreviewed entries).

Sub-pathway: 5-aminolevulinate from L-glutamyl-tRNA(Glu)
Step 1 of 2: glutamyl-tRNA reductase (EC 1.2.1.70). Genes: hemA (GM415_13960, A0A6I6JLZ1)
  (S)-4-amino-5-oxopentanoate + tRNA(Glu) + NADP(+) = L-glutamyl-tRNA(Glu) + NADPH + H(+) [RHEA:12344]
Step 2 of 2: glutamate-1-semialdehyde 2,1-aminomutase (EC 5.4.3.8). Genes: hemL (GM415_02950, A0A6I6JF18)
  (S)-4-amino-5-oxopentanoate = 5-aminolevulinate [RHEA:14265]

Sub-pathway: coproporphyrinogen-III from 5-aminolevulinate
Step 1 of 4: porphobilinogen synthase (EC 4.2.1.24). Genes: hemB (GM415_11945, A0A6I6JDA7)
  2 5-aminolevulinate = porphobilinogen + 2 H2O + H(+) [RHEA:24064]
Step 2 of 4: hydroxymethylbilane synthase (EC 2.5.1.61). Genes: hemC (GM415_07825, A0A6I6JIN6)
  4 porphobilinogen + H2O = hydroxymethylbilane + 4 NH4(+) [RHEA:13185]
